Target: PHF12
Organism: Homo sapiens
Evidence: text mining, prediction, high-throughput screens or automatic expansion of pathway diagrams; not curated as such by hand
Identifier: Q96QT6
Protein name: PHD finger protein 12

Text-mined or predicted regulation:
- CDK1 (Cyclin-dependent kinase 1) acts on PHF12 [NetworKIN; PMID 17570479]
- GSK3B (Glycogen synthase kinase-3 beta) acts on PHF12 [NetworKIN; PMID 17570479]
- MAPK14 (Mitogen-activated protein kinase 14) acts on PHF12 [NetworKIN; PMID 17570479]
- Transcription factors without a cited paper, each regulates transcription of PHF12: ATF1, E2F1, ZBTB33, ZNF318 [ReMap, DoRothEA confidence D]; CEBPA, CTCF, E2F4, EGR1, FOS, GATA2, GATA3, HNF4A, RUNX1, TAL1, TFAP2C [PAZAR, DoRothEA confidence D]; ETS1 [PAZAR, ReMap, DoRothEA confidence B]; FOXA1 [JASPAR, PAZAR, DoRothEA confidence C]; FOXK2, ZFX [JASPAR, ReMap, DoRothEA confidence C]; NR2C2 [ARACNe-GTEx, ReMap, DoRothEA confidence C]; NRF1, SIX5 [ENCODE-proximal]
- Phosphorylation at Thr880 by CDK1 [KEA; PMID 17570479]; GSK3B [KEA; PMID 17570479]; MAPK14 [KEA; PMID 17570479]